Organism: Salinibacter ruber M8, genome GCF_000090405.2 (Other_Bacteria); 11 of 12 orthologous groups of one pathway present.

- MetL1, Aspartate kinase (COG0527; EC 2.7.2.4): SRM_RS02420 (WP_013060863.1, 870 aa), SRM_RS03315 (WP_013061012.1, 317 aa), SRM_RS04675 (WP_013061294.1, 821 aa), SRM_RS10075 (WP_158442695.1, 326 aa)
  L-aspartate + ATP = 4-phospho-L-aspartate + ADP
- Asd, Aspartate-semialdehyde dehydrogenase (COG0136; EC 1.2.1.11): SRM_RS10545 (WP_043552416.1, 363 aa)
  L-aspartate 4-semialdehyde + phosphate + NADP(+) = 4-phospho-L-aspartate + NADPH + H(+)
- DapA, 4-hydroxy-tetrahydrodipicolinate synthase (COG0329; EC 4.3.3.7): SRM_RS06700 (WP_011403838.1, 302 aa), SRM_RS08420 (WP_011404185.1, 312 aa)
  L-aspartate 4-semialdehyde + pyruvate = (2S,4S)-4-hydroxy-2,3,4,5-tetrahydrodipicolinate + H2O + H(+)
- DapB, 4-hydroxy-tetrahydrodipicolinate reductase (COG0289; EC 1.17.1.8): SRM_RS06705 (WP_013061634.1, 246 aa)
  (1) (S)-2,3,4,5-tetrahydrodipicolinate + NAD(+) + H2O = (2S,4S)-4-hydroxy-2,3,4,5-tetrahydrodipicolinate + NADH + H(+). (2) (S)-2,3,4,5-tetrahydrodipicolinate + NADP(+) + H2O = (2S,4S)-4-hydroxy-2,3,4,5-tetrahydrodipicolinate + NADPH + H(+)
- DapD, Tetrahydrodipicolinate N-succinyltransferase (COG2171; EC 2.3.1.117): SRM_RS06130 (WP_011403729.1, 280 aa)
  (S)-2,3,4,5-tetrahydrodipicolinate + succinyl-CoA + H2O = (S)-2-succinylamino-6-oxoheptanedioate + CoA
- AbgB, N-acetyldiaminopimelate deacetylase (COG1473; EC 3.5.1.47): SRM_RS05065 (WP_043552050.1, 396 aa), SRM_RS08245 (WP_013061905.1, 431 aa)
  N-acetyl-(2S,6S)-2,6-diaminopimelate + H2O = (2S,6S)-2,6-diaminopimelate + acetate
- DapF, Diaminopimelate epimerase (COG0253; EC 5.1.1.7): SRM_RS08320 (WP_231847049.1, 278 aa)
  (2S,6S)-2,6-diaminopimelate = meso-2,6-diaminopimelate
- LysA, Diaminopimelate decarboxylase (COG0019; EC 4.1.1.20): SRM_RS02420 (WP_013060863.1, 870 aa)
  meso-2,6-diaminopimelate + H(+) = L-lysine + CO2
- LysX, LysW-2-aminoadipate ligase (COG0189; EC 6.3.2.43): SRM_RS13075 (WP_013062540.1, 315 aa)
  [amino-group carrier protein]-C-terminal-L-glutamate + L-2-aminoadipate + ATP = [amino-group carrier protein]-C-terminal-N-(1,4-dicarboxybutan-1-yl)-L-glutamine + ADP + phosphate + H(+)
- Lys2b, 2-aminoadipate reductase (COG3320; EC 1.2.1.31): SRM_RS14705 (WP_043552732.1, 351 aa)
  (1) (S)-2-amino-6-oxohexanoate + NADP(+) + H2O = L-2-aminoadipate + NADPH + 2 H(+). (2) (S)-2-amino-6-oxohexanoate + NAD(+) + H2O = L-2-aminoadipate + NADH + 2 H(+)
- Saccharopine reductase, EC 1.5.1.10 (COG1748): SRM_RS14215 (WP_119841960.1, 400 aa)
Not found in this genome: ARO8 (COG1167)

Pathway or system: Lysine biosynthesis.
